Chorismate biosynthesis in 'Nostoc azollae' 0708

Class: Metabolic intermediate biosynthesis. Proteins placed by automatic annotation (unreviewed entries).

Sub-pathway: chorismate from D-erythrose 4-phosphate and phosphoenolpyruvate
Step 1 of 7: 3-deoxy-7-phosphoheptulonate synthase (EC 2.5.1.54). Genes: Aazo_0491 (D7E0A4)
  D-erythrose 4-phosphate + phosphoenolpyruvate + H2O = 7-phospho-2-dehydro-3-deoxy-D-arabino-heptonate + phosphate [RHEA:14717]
Step 2 of 7: 3-dehydroquinate synthase (EC 4.2.3.4). Genes: aroB (Aazo_5179, D7E058)
  7-phospho-2-dehydro-3-deoxy-D-arabino-heptonate = 3-dehydroquinate + phosphate [RHEA:21968]
Step 3 of 7: 3-dehydroquinate dehydratase (EC 4.2.1.10). Genes: aroQ (Aazo_2190, D7DX22)
  3-dehydroquinate = 3-dehydroshikimate + H2O [RHEA:21096]
Step 4 of 7: shikimate dehydrogenase (NADP(+)) (EC 1.1.1.25). Genes: aroE (Aazo_1154, D7E2V3)
  shikimate + NADP(+) = 3-dehydroshikimate + NADPH + H(+) [RHEA:17737]
Step 5 of 7: shikimate kinase (EC 2.7.1.71). Genes: aroK (Aazo_1855, D7DVU7)
  shikimate + ATP = 3-phosphoshikimate + ADP + H(+) [RHEA:13121]
Step 6 of 7: 3-phosphoshikimate 1-carboxyvinyltransferase (EC 2.5.1.19). Genes: aroA (Aazo_5007, D7DZ99)
  3-phosphoshikimate + phosphoenolpyruvate = 5-O-(1-carboxyvinyl)-3-phosphoshikimate + phosphate [RHEA:21256]
Step 7 of 7: chorismate synthase (EC 4.2.3.5). Genes: aroC (Aazo_0835, D7E1M8)
  5-O-(1-carboxyvinyl)-3-phosphoshikimate = chorismate + phosphate [RHEA:21020]
